Lyases: carbon-oxygen lyases (EC 4.2) in the metabolic network rhea_SHIDS of Shigella dysenteriae serotype 1 (strain Sd197)

- 3-isopropylmalate dehydratase: (2S)-2-isopropylmalate <=> (2R,3S)-3-isopropylmalate [generic compartment 1]. Genes: SDY_0099 or SDY_0098. EC 4.2.1.33
- 3-dehydroquinate synthase: 7-phospho-2-dehydro-3-deoxy-D-arabino-heptonate <=> 3-dehydroquinate + phosphate [generic compartment 1]. Genes: SDY_3690. EC 4.2.3.4
- 3-dehydroquinate dehydratase: 3-dehydroshikimate + H2O <=> 3-dehydroquinate [generic compartment 1]. Genes: SDY_1474. EC 4.2.1.10
- 3-hydroxyacyl-[acyl-carrier-protein] dehydratase: a (2E)-enoyl-[ACP] + H2O <=> a (3R)-hydroxyacyl-[ACP] [generic compartment 1]. Genes: SDY_0927 or SDY_0196. EC 4.2.1.59
- enoyl-CoA hydratase: a (2E)-enoyl-CoA + H2O <=> a (3S)-3-hydroxyacyl-CoA [generic compartment 1]. Genes: SDY_3899 or SDY_2542. EC 4.2.1.17
- enoyl-CoA hydratase: a (3E)-enoyl-CoA + H2O <=> a 4-saturated-(3S)-3-hydroxyacyl-CoA [generic compartment 1]. Genes: SDY_3899 or SDY_2542. EC 4.2.1.17
- DNA-(apurinic or apyrimidinic site) lyase: a 5'-end 5'-phospho-2'-deoxyribonucleoside-DNA + a 3'-end 2'-deoxyribonucleotide-(2,3-dehydro-2,3-deoxyribose 5'-phosphate)-DNA <=> 2'-deoxyribonucleotide-(2'-deoxyribose 5'-phosphate)-2'-deoxyribonucleotide-DNA [generic compartment 1]. Genes: SDY_0649 or SDY_4065. EC 4.2.99.18
- tryptophan synthase: L-tryptophan + D-glyceraldehyde 3-phosphate + H2O <=> (1S,2R)-1-C-(indol-3-yl)glycerol 3-phosphate + L-serine [generic compartment 1]. Genes: SDY_1328 or SDY_1329. EC 4.2.1.20
- o-succinylbenzoate synthase: 2-succinylbenzoate + H2O <=> (1R,6R)-6-hydroxy-2-succinyl-cyclohexa-2,4-diene-1-carboxylate [generic compartment 1]. Genes: SDY_2457. EC 4.2.1.113
- 2-succinyl-6-hydroxy-2,4-cyclohexadiene-1-carboxylate synthase: (1R,6R)-6-hydroxy-2-succinyl-cyclohexa-2,4-diene-1-carboxylate + pyruvate <=> 5-enolpyruvoyl-6-hydroxy-2-succinyl-cyclohex-3-ene-1-carboxylate [generic compartment 1]. Genes: SDY_2459. EC 4.2.99.20
- N-acetylmuramic acid 6-phosphate etherase: N-acetyl-beta-D-muramate 6-phosphate + H2O <=> N-acetyl-beta-D-glucosamine 6-phosphate + (R)-lactate [generic compartment 1]. Genes: SDY_2624. EC 4.2.1.126
- dihydroxy-acid dehydratase: (2R,3R)-2,3-dihydroxy-3-methylpentanoate <=> (S)-3-methyl-2-oxopentanoate + H2O [generic compartment 1]. Genes: SDY_3977. EC 4.2.1.9
- chorismate synthase: 5-O-(1-carboxyvinyl)-3-phosphoshikimate <=> chorismate + phosphate [generic compartment 1]. Genes: SDY_2528. EC 4.2.3.5
- dihydroxy-acid dehydratase: 3-methyl-2-oxobutanoate + H2O <=> (2R)-2,3-dihydroxy-3-methylbutanoate [generic compartment 1]. Genes: SDY_3977. EC 4.2.1.9
- phosphopyruvate hydratase: (2R)-2-phosphoglycerate <=> phosphoenolpyruvate + H2O [generic compartment 1]. Genes: SDY_2996. EC 4.2.1.11
